A KEGG organism pathway
Organism: Artibeus jamaicensis (Jamaican fruit-eating bat) (Eukaryotes > Animals > Mammals > Chiroptera)
Genes are placed on KEGG's reference pathway by orthology. The organism may not use every step.

[Genes]
KPNA4 (119035118): importin subunit alpha-3 [K23583]
SEH1L (119035818): nucleoporin SEH1 isoform X1 [K14299]
RANBP17 (119036214): ran-binding protein 17 isoform X1 [K24115]
KPNA2 (119036343): importin subunit alpha-1 [K15043]
NUP155 (119037005): nuclear pore complex protein Nup155 [K14312]
ACIN1 (119037212): apoptotic chromatin condensation inducer in the nucleus isoform X1 [K12875]
IPO4 (119037289): importin-4 isoform X1 [K20221]
CASC3 (119037500): protein CASC3 isoform X2 [K14323]
SEC13 (119038329): protein SEC13 homolog isoform X2 [K14004]
UPF3A (119038488): regulator of nonsense transcripts 3A isoform X1 [K14328]
SNUPN (119038504): snurportin-1 isoform X2 [K13151]
SENP2 (119038748): sentrin-specific protease 2 isoform X2 [K03345; EC 3.4.22.68]
POM121L2 (119039138): POM121-like protein 2 [K14316]
KPNA1 (119039625): importin subunit alpha-5 [K23940]
RAE1 (119040634): mRNA export factor RAE1 [K14298]
IPO7 (119040723): importin-7 isoform X1 [K20223]
NUP98 (119042149): nuclear pore complex protein Nup98-Nup96 isoform X1 [K14297]
SRRM1 (119042184): serine/arginine repetitive matrix protein 1 isoform X1 [K13171]
THOC7 (119042399): THO complex subunit 7 homolog [K13176]
IPO11 (119042433): importin-11 isoform X1 [K25201]
NUP42 (119042564): nucleoporin NUP42 isoform X1 [K14321]
NUP107 (119042916): nuclear pore complex protein Nup107 isoform X1 [K14301]
NUP58 (119043244): nucleoporin p58/p45 [K14307]
AAAS (119043514): aladin isoform X1 [K14320]
TMEM33 (119043904): transmembrane protein 33 [K20724]
PHAX (119044003): phosphorylated adapter RNA export protein [K14291]
119044132: E3 SUMO-protein ligase RanBP2 [K12172; EC 2.3.2.-]
119044306: elongation factor 1-alpha [K03231]
AHCTF1 (119044461): protein ELYS [K25129]
IPO8 (119045114): importin-8 [K18755]
XPO6 (119045352): exportin-6 isoform X1 [K25204]
NXF1 (119045483): nuclear RNA export factor 1 isoform X1 [K14284]
XPOT (119045545): exportin-T isoform X1 [K14288]
NCBP1 (119045921): nuclear cap-binding protein subunit 1 isoform X1 [K12882]
NMD3 (119046050): 60S ribosomal export protein NMD3 isoform X1 [K07562]
NXF3 (119046093): LOW QUALITY PROTEIN: nuclear RNA export factor 3 [K14284]
119046096: LOW QUALITY PROTEIN: nuclear RNA export factor 2-like [K14284]
NUP93 (119046430): nuclear pore complex protein Nup93 isoform X1 [K14309]
UPF1 (119046853): regulator of nonsense transcripts 1 isoform X1 [K14326; EC 5.6.2.5, 5.6.2.3]
NUP133 (119048516): nuclear pore complex protein Nup133 isoform X2 [K14300]
PYM1 (119048543): partner of Y14 and mago isoform X1 [K14294]
NUP88 (119048606): nuclear pore complex protein Nup88 isoform X2 [K14318]
RBM8A (119049413): RNA-binding protein 8A isoform X1 [K12876]
NXT2 (119049436): NTF2-related export protein 2 [K14285]
119049455: protein mago nashi [K12877]
TPR (119049636): nucleoprotein TPR isoform X1 [K09291]
TNPO2 (119049648): transportin-2 isoform X1 [K18727]
NUP62 (119050612): nuclear pore glycoprotein p62 [K14306]
NUP188 (119050754): nucleoporin NUP188 [K14311]
EEF1A1 (119050843): elongation factor 1-alpha 1 [K03231]
NCBP2 (119050913): nuclear cap-binding protein subunit 2 [K12883]
NUP153 (119051262): nuclear pore complex protein Nup153 isoform X1 [K14296]
NXT1 (119051570): NTF2-related export protein 1 [K14285]
THOC3 (119051765): THO complex subunit 3 isoform X1 [K12880]
TNPO1 (119052081): transportin-1 isoform X2 [K18752]
KPNA6 (119052258): importin subunit alpha-7 isoform X1 [K15042]
IPO13 (119052316): importin-13 [K25202]
KPNB1 (119052591): importin subunit beta-1 [K14293]
NUP54 (119052820): nucleoporin p54 isoform X1 [K14308]
GLE1 (119052998): mRNA export factor GLE1 [K18723]
DDX39B (119053712): spliceosome RNA helicase DDX39B isoform X1 [K12812; EC 5.6.2.7]
XPO7 (119054665): exportin-7 [K18460]
THOC5 (119055133): THO complex subunit 5 homolog isoform X1 [K13174]
SUMO1 (119055270): small ubiquitin-related modifier 1 isoform X1 [K12160]
EEF1A2 (119055376): elongation factor 1-alpha 2 [K03231]
XPO5 (119055598): exportin-5 isoform X1 [K14289]
NUP35 (119055830): nucleoporin NUP35 isoform X1 [K14313]
THOC2 (119055839): THO complex subunit 2 isoform X2 [K12879]
119055873: ATP-dependent RNA helicase DDX19/DBP5 [K18655; EC 5.6.2.7]
119055878: ATP-dependent RNA helicase DDX19/DBP5 [K18655; EC 5.6.2.7]
IPO5 (119056200): importin-5 [K20222]
THOC6 (119056248): THO complex subunit 6 homolog isoform X1 [K13175]
119056344: nuclear pore complex protein Nup121 [K14316]
UPF2 (119056676): regulator of nonsense transcripts 2 isoform X1 [K14327]
NUP43 (119057871): nucleoporin Nup43 [K14305]
UBE2I (119058198): SUMO-conjugating enzyme UBC9 [K10577]
RNPS1 (119058233): RNA-binding protein with serine-rich domain 1 isoform X1 [K14325]
XPO4 (119058473): exportin-4 isoform X1 [K25203]
SAP18 (119058506): histone deacetylase complex subunit SAP18 [K14324]
ALYREF (119058565): THO complex subunit 4 [K12881]
SUMO2 (119058622): small ubiquitin-related modifier 2 isoform X2 [K12160]
NUP85 (119058633): nuclear pore complex protein Nup85 [K14304]
EIF4A3 (119058647): eukaryotic initiation factor 4A-III [K13025; EC 5.6.2.7]
KPNA5 (119058721): importin subunit alpha-6 isoform X1 [K15042]
119058758: small ubiquitin-related modifier [K12160]
SUMO3 (119058773): small ubiquitin-related modifier 3 [K12160]
THOC1 (119058901): THO complex subunit 1 [K12878]
NUP214 (119059007): nuclear pore complex protein Nup214 isoform X1 [K14317]
PNN (119059297): pinin [K13114]
119059346: small ubiquitin-related modifier [K12160]
KPNA3 (119059622): importin subunit alpha-4 isoform X1 [K23583]
UPF3B (119060101): regulator of nonsense transcripts 3B isoform X1 [K14328]
NUP50 (119060179): nuclear pore complex protein Nup50 [K14295]
RANGAP1 (119060266): ran GTPase-activating protein 1 [K14319]
NUP37 (119060506): nucleoporin Nup37 [K14302]
IPO9 (119060748): importin-9 isoform X1 [K20224]
RAN (119060801): GTP-binding nuclear protein Ran [K07936]
NDC1 (119061313): nucleoporin NDC1 isoform X1 [K14315]
MAGOH (119061373): protein mago nashi homolog [K12877]
NUP210L (119061795): nuclear pore membrane glycoprotein 210-like [K14314]
XPO1 (119062647): exportin-1 [K14290]
KPNA7 (119062963): importin subunit alpha-8 [K15043]
CSE1L (119063234): exportin-2 [K18423]
119063480: protein mago nashi [K12877]
119063518: THO complex subunit 2 [K12879]
119063831: small ubiquitin-related modifier [K12160]
NUP205 (119064239): nuclear pore complex protein Nup205 [K14310]
NUP160 (119064461): nuclear pore complex protein Nup160 [K14303]
NCBP2L (119065175): LOW QUALITY PROTEIN: nuclear cap-binding protein subunit 2-like [K12883]
NUP210 (119065380): nuclear pore membrane glycoprotein 210 [K14314]
TNPO3 (119065653): transportin-3 isoform X1 [K15436]

This pathway is Nucleocytoplasmic transport - Artibeus jamaicensis (Jamaican fruit-eating bat).
KEGG pathway ajm03013
Class: Genetic Information Processing > Translation

The exchange of molecules between the nucleus and cytoplasm is mediated through nuclear pore complexes (NPCs) embedded in the nuclear envelope. The NPC is composed of highly conserved, distinct structural modules: the inner pore ring, the cytoplasmic and nuclear rings as well as the cytoplasmic filaments and the nuclear basket. Nuclear transport receptors (e.g. importins and exportins) mediate translocation of cargos through the NPC. Cargo proteins harbouring a nuclear export signal (NES) bind to exportins and Ran-GTP to form an export complex in the nucleoplasm. Nuclear export of bulk mRNA is provided by the non-karyopherin transport proteins TAP-p15 in a Ran-GTP-independent manner. Several EJC factors are known to function in mRNA export.

[Related pathways]
mRNA surveillance pathway
